Organism: Kineobactrum salinum M2, genome GCF_010669285.1 (Gammaproteobacteria); 12 of 15 orthologous groups of one pathway present.

- AccB, Biotin carboxyl carrier protein (COG0511): G3T16_RS11785 (WP_163495435.1, 156 aa)
- AccC, Biotin carboxylase (COG0439; EC 6.3.4.14): G3T16_RS11780 (WP_163495434.1, 455 aa), G3T16_RS21320 (WP_197911743.1, 170 aa)
- AccD, Acetyl-CoA carboxylase beta subunit (COG0777; EC 6.4.1.2): G3T16_RS19625 (WP_163496707.1, 317 aa)
- FabH, 3-oxoacyl-[acyl-carrier-protein] synthase III (COG0332; EC 2.3.1.41;EC 2.3.1.180): G3T16_RS02195 (WP_163493640.1, 373 aa)
- FabG, 3-oxoacyl-[acyl-carrier-protein] reductase (COG1028; EC 1.1.1.100): G3T16_RS02995 (WP_163493767.1, 252 aa), G3T16_RS03045 (WP_163493775.1, 244 aa), G3T16_RS03975 (WP_232059258.1, 259 aa), G3T16_RS05760 (WP_163494225.1, 256 aa), G3T16_RS06230 (WP_269473269.1, 251 aa), G3T16_RS06245 (WP_197911931.1, 250 aa), G3T16_RS06535 (WP_163494351.1, 268 aa), G3T16_RS06595 (WP_163494363.1, 267 aa), G3T16_RS07560 (WP_163494522.1, 302 aa), G3T16_RS07665 (WP_163494537.1, 245 aa), G3T16_RS08455 (WP_163494668.1, 261 aa), G3T16_RS08620 (WP_163494694.1, 254 aa), G3T16_RS12175 (WP_269473303.1, 241 aa), G3T16_RS12430 (WP_163495534.1, 118 aa), G3T16_RS13940 (WP_197911673.1, 182 aa), G3T16_RS14350 (WP_163495834.1, 233 aa), G3T16_RS14625 (WP_232059098.1, 264 aa), G3T16_RS16490 (WP_163496188.1, 257 aa), G3T16_RS16785 (WP_163496236.1, 244 aa), G3T16_RS16885 (WP_163496252.1, 251 aa), G3T16_RS17045 (WP_197911717.1, 267 aa), G3T16_RS20420 (WP_232059190.1, 324 aa), G3T16_RS20495 (WP_163496841.1, 247 aa), G3T16_RS21965 (WP_232059378.1, 107 aa)
- FabA, 3-hydroxymyristoyl/3-hydroxydecanoyl-[acyl carrier protein] dehydratase (COG0764; EC 4.2.1.59): G3T16_RS13300 (WP_163495672.1, 171 aa), G3T16_RS16135 (WP_163496129.1, 142 aa)
- FabB, 3-oxoacyl-[acyl-carrier-protein] synthase (COG0304; EC 2.3.1.41): G3T16_RS13295 (WP_163495671.1, 407 aa), G3T16_RS18555 (WP_163496526.1, 619 aa), G3T16_RS20505 (WP_163496843.1, 412 aa)
- PaaJ, Acetyl-CoA acetyltransferase (COG0183; EC 2.3.1.9): G3T16_RS00645 (WP_197911806.1, 302 aa), G3T16_RS01945 (WP_197911850.1, 396 aa), G3T16_RS03035 (WP_163493774.1, 394 aa), G3T16_RS05460 (WP_197911920.1, 334 aa), G3T16_RS05540 (WP_163494183.1, 294 aa), G3T16_RS06045 (WP_163494271.1, 392 aa), G3T16_RS06225 (WP_163494303.1, 391 aa), G3T16_RS07195 (WP_163494459.1, 391 aa), G3T16_RS07620 (WP_232059302.1, 322 aa), G3T16_RS08980 (WP_163494788.1, 394 aa), G3T16_RS11485 (WP_163495389.1, 396 aa), G3T16_RS12230 (WP_163497081.1, 321 aa), G3T16_RS16640 (WP_163496213.1, 400 aa), G3T16_RS18545 (WP_163496524.1, 393 aa), G3T16_RS19460 (WP_163496680.1, 402 aa), G3T16_RS20385 (WP_163496825.1, 393 aa), G3T16_RS20995 (WP_197911919.1, 58 aa), G3T16_RS21820 (WP_232059303.1, 95 aa)
- FadB, 3-hydroxyacyl-CoA dehydrogenase (COG1250; EC 1.1.1.35): G3T16_RS01940 (WP_163493600.1, 699 aa), G3T16_RS07190 (WP_163494458.1, 715 aa), G3T16_RS14955 (WP_163495935.1, 335 aa)
- CaiD, Enoyl-CoA hydratase/carnithine racemase (COG1024; EC 4.2.1.17;EC 4.2.1.149): G3T16_RS01940 (WP_163493600.1, 699 aa), G3T16_RS03000 (WP_163493768.1, 270 aa), G3T16_RS05885 (WP_163494248.1, 371 aa), G3T16_RS05890 (WP_163494249.1, 262 aa), G3T16_RS06275 (WP_163494309.1, 267 aa), G3T16_RS06495 (WP_163494343.1, 251 aa), G3T16_RS07190 (WP_163494458.1, 715 aa), G3T16_RS08570 (WP_163494686.1, 265 aa), G3T16_RS08930 (WP_163494771.1, 294 aa), G3T16_RS11470 (WP_163495386.1, 283 aa), G3T16_RS12900 (WP_163495612.1, 263 aa), G3T16_RS13625 (WP_163495724.1, 252 aa), G3T16_RS16500 (WP_163496190.1, 260 aa), G3T16_RS16630 (WP_232059130.1, 232 aa), G3T16_RS16870 (WP_163496249.1, 286 aa), G3T16_RS17025 (WP_163496274.1, 268 aa), G3T16_RS17330 (WP_163496320.1, 267 aa), G3T16_RS18580 (WP_197911750.1, 270 aa), G3T16_RS19465 (WP_163496681.1, 290 aa), G3T16_RS21085 (WP_197911979.1, 102 aa)
- CaiA, Acyl-CoA dehydrogenase (COG1960; EC 1.3.99.-): G3T16_RS00445 (WP_197911802.1, 398 aa), G3T16_RS00495 (WP_197911804.1, 398 aa), G3T16_RS01335 (WP_163493499.1, 563 aa), G3T16_RS03005 (WP_163493769.1, 393 aa), G3T16_RS05895 (WP_163494250.1, 386 aa), G3T16_RS06060 (WP_163494273.1, 416 aa), G3T16_RS06065 (WP_163494274.1, 379 aa), G3T16_RS06070 (WP_163494275.1, 392 aa), G3T16_RS06210 (WP_163494300.1, 380 aa), G3T16_RS06250 (WP_163494305.1, 359 aa), G3T16_RS06270 (WP_197911933.1, 382 aa), G3T16_RS08190 (WP_163494622.1, 392 aa), G3T16_RS08240 (WP_163494630.1, 407 aa), G3T16_RS10960 (WP_163495302.1, 598 aa), G3T16_RS13585 (WP_163495718.1, 379 aa), G3T16_RS15780 (WP_163496065.1, 589 aa), G3T16_RS16205 (WP_232059116.1, 800 aa), G3T16_RS16485 (WP_163496187.1, 391 aa), G3T16_RS16860 (WP_163496247.1, 381 aa), G3T16_RS16865 (WP_163496248.1, 409 aa), G3T16_RS17035 (WP_163496276.1, 204 aa), G3T16_RS17055 (WP_163496277.1, 218 aa), G3T16_RS17060 (WP_163496278.1, 375 aa), G3T16_RS17360 (WP_163497169.1, 386 aa), G3T16_RS20390 (WP_232059188.1, 48 aa), G3T16_RS20405 (WP_163496829.1, 381 aa), G3T16_RS21245 (WP_197911718.1, 251 aa)
- AcpP, Acyl carrier protein (COG0236): G3T16_RS20500 (WP_163496842.1, 78 aa)
Not found in this genome: AccA (COG0825), FabD (COG0331), FabI (COG0623)

Pathway or system: Fatty acids biosynthesis.
